Aminobenzoate degradation - Actinobacillus indolicus
KEGG pathway aio00627
Organism: Actinobacillus indolicus (Prokaryotes > Bacteria > other Gammaproteobacteria > Actinobacillus)
Genes are placed on KEGG's reference pathway by orthology. The organism may not use every step.
Class: Metabolism > Xenobiotics biodegradation and metabolism

## Reactions
Benzoyl phosphate => Benzoate. Benzoyl phosphate + H2O <=> Benzoate + Orthophosphate (R01421, EC 3.6.1.7). Catalysed by acylphosphatase: EXH44_08815.
Phenol => 4-Hydroxybenzoate. 4-Hydroxybenzoate <=> Phenol + CO2 (R01238, EC 4.1.1.61). Catalysed by flavin prenyltransferase: EXH44_10170.
